L-phenylalanine biosynthesis in Salinibacillus kushneri

Class: Amino-acid biosynthesis. Proteins placed by automatic annotation (unreviewed entries).

Sub-pathway: phenylpyruvate from prephenate
Step 1 of 1: prephenate dehydratase (EC 4.2.1.51). Genes: pheA (SAMN05421676_106279, A0A1I0G9U8)
  prephenate + H(+) = 3-phenylpyruvate + CO2 + H2O [RHEA:21648]
